Pathway: Ubiquitin mediated proteolysis - Cuculus canorus (common cuckoo)
KEGG pathway cuca04120
Organism: Cuculus canorus (common cuckoo) (Eukaryotes > Animals > Birds > other Neoaves)
Derived from the reference map by orthology, which does not show that the pathway is active here.
Only part of this genome's gene assignments is listed here.
Class: Genetic Information Processing > Folding, sorting and degradation

[Genes]
* UBE2R2 (104064312): ubiquitin-conjugating enzyme E2 R2 [K02207; EC 2.3.2.23]
* CDC34 (104067716): ubiquitin-conjugating enzyme E2 R1 [K02207; EC 2.3.2.23]
* 128850273: ubiquitin-conjugating enzyme E2 R2-like [K02207; EC 2.3.2.23]
* UBA52 (104065777): ubiquitin-large subunit ribosomal protein L40e [K02927]
* RPS27A (104057255): ubiquitin-small subunit ribosomal protein S27Ae [K02977]
* SKP1 (104060678): S-phase kinase-associated protein 1 [K03094]
* TRAF6 (104056322): TNF receptor-associated factor 6 [K03175; EC 2.3.2.27]
* UBA7 (104059054): ubiquitin-like modifier-activating enzyme 7 isoform X1 [K03178; EC 6.2.1.45]
* 104061484: LOW QUALITY PROTEIN: ubiquitin-like modifier-activating enzyme 1 [K03178; EC 6.2.1.45]
* CUL1 (104065930): cullin 1 [K03347]
* ANAPC1 (104059309): anaphase-promoting complex subunit 1 [K03348]
* ANAPC2 (104059953): anaphase-promoting complex subunit 2 [K03349]
* CDC27 (104057960): anaphase-promoting complex subunit 3 [K03350]
* ANAPC4 (104063290): anaphase-promoting complex subunit 4 [K03351]
* ANAPC5 (104058852): anaphase-promoting complex subunit 5 [K03352]
* CDC16 (104056624): anaphase-promoting complex subunit 6 [K03353]
* ANAPC7 (104062586): anaphase-promoting complex subunit 7 [K03354]
* CDC23 (104060779): anaphase-promoting complex subunit 8 [K03355]
* ANAPC10 (104067512): anaphase-promoting complex subunit 10 [K03357]
* ANAPC11 (104057622): anaphase-promoting complex subunit 11 [K03358]
* CDC26 (128854101): anaphase-promoting complex subunit 12 [K03359]
* BTRC (104059756): F-box and WD-40 domain protein 1/11 [K03362]
* FBXW11 (104065653): F-box and WD-40 domain protein 1/11 [K03362]
* CDC20 (104057537): cell division cycle protein 20 homolog isoform X1 [K03363]
* FZR1 (104062074): cell division cycle 20-like protein 1, cofactor of APC complex [K03364]
* RBX1 (104055502): E3 ubiquitin-protein ligase RBX1 [K03868; EC 2.3.2.32]
* CUL3 (104058796): cullin 3 [K03869]
* CUL2 (104066644): cullin 2 [K03870]
* VHL (104063633): von Hippel-Lindau disease tumor supressor [K03871]
* ELOC (104068075): elongin-C [K03872]
* ELOB (104065479): elongin-B [K03873]
* SKP2 (104063836): F-box and leucine-rich repeat protein 1 (S-phase kinase-associated protein 2) [K03875]
* MAP3K1 (104054786): mitogen-activated protein kinase kinase kinase 1 isoform X1 [K04416; EC 2.7.11.25]
* SIAH1 (104068339): E3 ubiquitin-protein ligase SIAH1 [K04506; EC 2.3.2.27]
* UBE2L3 (104064091): ubiquitin-conjugating enzyme E2 L3 [K04552; EC 2.3.2.23]
* UBE2J2 (104055589): ubiquitin-conjugating enzyme E2 J2 [K04554; EC 2.3.2.23]
* UBE2G2 (104065254): ubiquitin-conjugating enzyme E2 G2 [K04555; EC 2.3.2.23]
* PRKN (104056488): E3 ubiquitin-protein ligase parkin isoform X1 [K04556; EC 2.3.2.31]
* UBE2K (104064260): LOW QUALITY PROTEIN: ubiquitin-conjugating enzyme E2 K [K04649; EC 2.3.2.23]
* SMURF2 (104061909): E3 ubiquitin-protein ligase SMURF2 isoform X1 [K04678; EC 2.3.2.26]
* SMURF1 (104062539): E3 ubiquitin-protein ligase SMURF1 isoform X1 [K04678; EC 2.3.2.26]
* SOCS1 (104058768): suppressor of cytokine signaling 1 [K04694]
* SOCS3 (104057609): suppressor of cytokine signaling 3 [K04696]
* PIAS1 (104065167): E3 SUMO-protein ligase PIAS1 [K04706; EC 2.3.2.-]
* CBL (104067203): E3 ubiquitin-protein ligase CBL [K04707; EC 2.3.2.27]
* XIAP (104068501): E3 ubiquitin-protein ligase XIAP isoform X1 [K04725; EC 2.3.2.27]
* WWP2 (104054985): NEDD4-like E3 ubiquitin-protein ligase WWP2 isoform X1 [K05630; EC 2.3.2.26]
* ITCH (104063217): E3 ubiquitin-protein ligase Itchy homolog isoform X1 [K05632; EC 2.3.2.26]
* WWP1 (104056760): NEDD4-like E3 ubiquitin-protein ligase WWP1 isoform X1 [K05633; EC 2.3.2.26]
* MDM2 (104061323): E3 ubiquitin-protein ligase Mdm2 isoform X1 [K06643; EC 2.3.2.27]
* UBE2C (104060847): ubiquitin-conjugating enzyme E2 C isoform X1 [K06688; EC 2.3.2.23]
* UBE2D2 (104054830): ubiquitin-conjugating enzyme E2 D2 [K06689; EC 2.3.2.23]
* UBE2D1 (104066517): ubiquitin-conjugating enzyme E2 D1 isoform X1 [K06689; EC 2.3.2.23]
* UBE2D3 (104068731): ubiquitin-conjugating enzyme E2 D3 [K06689; EC 2.3.2.23]
* RHOBTB1 (104054384): rho-related BTB domain-containing protein 1 isoform X1 [K07868]
* RHOBTB2 (104068534): rho-related BTB domain-containing protein 2 isoform X1 [K07868]
* MID1 (104054884): E3 ubiquitin-protein ligase Midline-1 [K08285; EC 2.3.2.27]
* UBC (104054683): ubiquitin B/C [K08770]
* UBB (104057148): ubiquitin B/C [K08770]
* STUB1 (104068143): E3 ubiquitin-protein ligase CHIP [K09561; EC 2.3.2.27]
* 104066311: E3 SUMO-protein ligase PML [K10054; EC 2.3.2.-]
* 104060553: F-box protein 2 [K10099]
* DDB2 (104067301): DNA damage-binding protein 2 [K10140]
* COP1 (104058602): E3 ubiquitin-protein ligase COP1 isoform X1 [K10143; EC 2.3.2.27]
* RCHY1 (104063906): RING finger and CHY zinc finger domain-containing protein 1 [K10144; EC 2.3.2.27]
* FBXW7 (104064864): F-box and WD-40 domain protein 7 [K10260]
* FBXW8 (104056156): F-box and WD-40 domain protein 8 [K10264]
* FBXO4 (104059656): F-box protein 4 [K10291]
* 104059111: kelch-like protein 9/13 [K10447]
* KLHL13 (104063605): kelch-like protein 9/13 [K10447]
* KEAP1 (104060261): kelch-like protein 19 [K10456]
* DET1 (104059706): de-etiolated-1 [K10571]
* UBE2A (104064053): ubiquitin-conjugating enzyme E2 A [K10573; EC 2.3.2.23]
* UBE2B (104060696): ubiquitin-conjugating enzyme E2 B [K10574; EC 2.3.2.23]
* UBE2G1 (104058633): ubiquitin-conjugating enzyme E2 G1 [K10575; EC 2.3.2.23]
* UBE2H (104061374): ubiquitin-conjugating enzyme E2 H [K10576; EC 2.3.2.23]
* UBE2I (104065038): ubiquitin-conjugating enzyme E2 I [K10577]
* UBE2J1 (104068226): ubiquitin-conjugating enzyme E2 J1 [K10578; EC 2.3.2.23]
* UBE2M (104060466): NEDD8-conjugating enzyme Ubc12 isoform X1 [K10579; EC 2.3.2.34]
* UBE2N (104058435): ubiquitin-conjugating enzyme E2 N [K10580; EC 2.3.2.23]
* UBE2O (104068673): (E3-independent) E2 ubiquitin-conjugating enzyme [K10581; EC 2.3.2.24]
* UBE2Q2 (104056912): ubiquitin-conjugating enzyme E2 Q2 [K10582; EC 2.3.2.23]
* UBE2Q1 (104061395): ubiquitin-conjugating enzyme E2 Q1 [K10582; EC 2.3.2.23]
* UBE2QL1 (104067537): ubiquitin-conjugating enzyme E2Q-like protein 1 [K10582; EC 2.3.2.23]
* UBE2S (128849792): ubiquitin-conjugating enzyme E2 S [K10583; EC 2.3.2.23]
* UBE2Z (104068259): ubiquitin-conjugating enzyme E2 Z [K10585; EC 2.3.2.23]
* BIRC6 (104067939): baculoviral IAP repeat-containing protein 6 isoform X1 [K10586; EC 2.3.2.23]
* UBE3A (104056660): ubiquitin-protein ligase E3A isoform X1 [K10587; EC 2.3.2.26]
* UBE3B (104058887): ubiquitin-protein ligase E3B isoform X1 [K10588; EC 2.3.2.26]
* UBE3C (104056995): ubiquitin-protein ligase E3C [K10589; EC 2.3.2.26]
* TRIP12 (104063684): E3 ubiquitin-protein ligase TRIP12 isoform X1 [K10590; EC 2.3.2.26]
* NEDD4 (104061732): E3 ubiquitin-protein ligase NEDD4 isoform X1 [K10591; EC 2.3.2.26]
* HUWE1 (104054261): E3 ubiquitin-protein ligase HUWE1 [K10592; EC 2.3.2.26]
* UBR5 (104056715): E3 ubiquitin-protein ligase UBR5 [K10593; EC 2.3.2.26]
* HERC1 (104056888): probable E3 ubiquitin-protein ligase HERC1 isoform X1 [K10594; EC 2.3.2.26]
* HERC2 (104066345): E3 ubiquitin-protein ligase HERC2 isoform X1 [K10595; EC 2.3.2.26]
* UBE4A (104068681): ubiquitin conjugation factor E4 A [K10596; EC 2.3.2.27]
* UBE4B (104060541): ubiquitin conjugation factor E4 B isoform X2 [K10597; EC 2.3.2.27]
* PPIL2 (104054684): RING-type E3 ubiquitin-protein ligase PPIL2 [K10598; EC 5.2.1.8]
* PRPF19 (104063371): pre-mRNA-processing factor 19 [K10599; EC 2.3.2.27]
* UBOX5 (104064519): RING finger protein 37 [K10600; EC 2.3.2.27]
* SYVN1 (104058071): E3 ubiquitin-protein ligase synoviolin [K10601; EC 2.3.2.27]
* NHLRC1 (104062167): E3 ubiquitin-protein ligase NHLRC1 [K10602; EC 2.3.2.27]
* 104066398: autoimmune regulator [K10603]
* MGRN1 (104068125): E3 ubiquitin-protein ligase MGRN1 isoform X1 [K10604; EC 2.3.2.27]
* FANCL (104055428): E3 ubiquitin-protein ligase FANCL [K10606; EC 2.3.2.27]
* TRIM32 (104066768): E3 ubiquitin-protein ligase TRIM32 isoform X1 [K10607; EC 2.3.2.27]
* TRIM37 (104057169): E3 ubiquitin-protein ligase TRIM37 isoform X1 [K10608; EC 2.3.2.27]
* CUL4A (104056667): cullin 4 [K10609]
* CUL4B (104064036): cullin 4 [K10609]
* DDB1 (104064455): DNA damage-binding protein 1 [K10610]
* RNF7 (104063707): RING-box protein 2 [K10611]
* CUL5 (104055337): cullin 5 [K10612]
* HERC3 (104065020): probable E3 ubiquitin-protein ligase HERC3 isoform X1 [K10614; EC 2.3.2.26]
* HERC4 (104065672): probable E3 ubiquitin-protein ligase HERC4 isoform X1 [K10615; EC 2.3.2.26]
* SAE1 (104065944): SUMO-activating enzyme subunit 1 [K10684; EC 6.2.1.45]
* UBA2 (104065461): SUMO-activating enzyme subunit 2 [K10685; EC 6.2.1.45]
* UBA3 (104061210): NEDD8-activating enzyme E1 catalytic subunit isoform X2 [K10686; EC 6.2.1.64]
* UBE2F (104067395): NEDD8-conjugating enzyme UBE2F isoform X1 [K10687; EC 2.3.2.34]
* UBE2W (104068074): ubiquitin-conjugating enzyme E2 W [K10688; EC 2.3.2.23, 2.3.2.25]
* UBA6 (104064690): ubiquitin-like modifier-activating enzyme 6 [K10699; EC 6.2.1.45]
* ANAPC13 (104067427): anaphase-promoting complex subunit 13 [K12456]
* NEDD4L (104061412): E3 ubiquitin-protein ligase NEDD4-like isoform X5 [K13305; EC 2.3.2.26]
* BIRC2 (104054981): baculoviral IAP repeat-containing protein 2/3 [K16060]
* BIRC7 (104061183): baculoviral IAP repeat-containing protein 7/8 [K16061]
* PIAS2 (104066525): E3 SUMO-protein ligase PIAS2 [K16063; EC 2.3.2.-]
* 128850256: E3 SUMO-protein ligase PIAS2 [K16063; EC 2.3.2.-]
* PIAS3 (104065437): E3 SUMO-protein ligase PIAS3 [K16064; EC 2.3.2.-]
* PIAS4 (104056210): E3 SUMO-protein ligase PIAS4 [K16065; EC 2.3.2.27]
* UBE2E3 (104054593): ubiquitin-conjugating enzyme E2 E3 [K20217; EC 2.3.2.23]
* UBE2E1 (104067568): ubiquitin-conjugating enzyme E2 E1 isoform X1 [K20217; EC 2.3.2.23]
* 104067569: ubiquitin-conjugating enzyme E2 E2 isoform X1 [K20217; EC 2.3.2.23]
* CBLB (104056174): E3 ubiquitin-protein ligase CBL-B isoform X1 [K22517; EC 2.3.2.27]
* ANAPC15 (104060257): anaphase-promoting complex subunit 15 [K25228]
* ANAPC16 (104064295): anaphase-promoting complex subunit 16 [K25229]
